Threonine and Lysine Metabolism in Salinispora tropica CNB 440
Subsystem of EMBL GEMs Salinispora tropica CNB 440, a genome-scale metabolic model of Salinispora tropica CNB 440. It holds 13 reactions and 19 genes.
The model file names no subsystems; reactions are grouped by the subsystem or pathway that their identifiers have in BiGG, VMH, KEGG or MetaCyc, so a group may be only a fragment of its pathway.

- L-Aspartate + ATP <-> 4-Phospho-L-aspartate + ADP in the cytosol. Aspartate kinase (EC 2.7.2.4), encoded by WP_011904147.1.
- L-Aspartate 4-semialdehyde + Nicotinamide adenine dinucleotide phosphate + Phosphate <-> 4-Phospho-L-aspartate + H+ + Nicotinamide adenine dinucleotide phosphate - reduced in the cytosol. Aspartate-semialdehyde dehydrogenase (EC 1.2.1.11), encoded by WP_011904148.1 or WP_012014773.1.
- L-Allo-threonine + Nicotinamide adenine dinucleotide phosphate <-> L-2-Amino-3-oxobutanoate + H+ + Nicotinamide adenine dinucleotide phosphate - reduced in the cytosol. L-allo-threonine dehydrogenase (EC 1.1.1.381), encoded by WP_011904250.1 or WP_026275795.1.
- L-Homoserine + Nicotinamide adenine dinucleotide phosphate <-> L-Aspartate 4-semialdehyde + H+ + Nicotinamide adenine dinucleotide phosphate - reduced in the cytosol. Homoserine dehydrogenase (NADPH) (EC 1.1.1.3), encoded by WP_012014857.1.
- L-Aspartate 4-semialdehyde + Pyruvate -> 2,3-Dihydrodipicolinate + H+ + 2 H2O in the cytosol. Dihydrodipicolinate synthase, encoded by WP_011905288.1.
- 2,3-Dihydrodipicolinate + H+ + Nicotinamide adenine dinucleotide phosphate - reduced -> Nicotinamide adenine dinucleotide phosphate + 2,3,4,5-Tetrahydrodipicolinate in the cytosol. Dihydrodipicolinate reductase (NADPH) (EC 1.3.1.26), encoded by WP_026275416.1.
- H2O + Succinyl-CoA + 2,3,4,5-Tetrahydrodipicolinate -> Coenzyme A + N-Succinyl-2-L-amino-6-oxoheptanedioate in the cytosol. Tetrahydrodipicolinate succinylase (EC 2.3.1.117), encoded by WP_011905726.1 or WP_012014959.1.
- 2-Oxoglutarate + N-Succinyl-LL-2,6-diaminoheptanedioate <-> L-Glutamate + N-Succinyl-2-L-amino-6-oxoheptanedioate in the cytosol. Succinyldiaminopimelate transaminase (EC 2.6.1.17), encoded by WP_012015066.1 or WP_018830662.1.
- ATP + L-Homoserine -> ADP + H+ + O-Phospho-L-homoserine in the cytosol. Homoserine kinase (EC 2.7.1.39), encoded by WP_018830617.1.
- H2O + O-Phospho-L-homoserine -> Phosphate + L-Threonine in the cytosol. Threonine synthase (EC 4.2.3.1), encoded by WP_011904184.1 or WP_012014856.1.
- H2O + N-Succinyl-LL-2,6-diaminoheptanedioate -> LL-2,6-Diaminoheptanedioate + Succinate in the cytosol. Succinyl-diaminopimelate desuccinylase (EC 3.5.1.18), encoded by WP_012014958.1.
- LL-2,6-Diaminoheptanedioate <-> Meso-2,6-Diaminoheptanedioate in the cytosol. Diaminopimelate epimerase (EC 5.1.1.7), encoded by WP_011905344.1.
- Meso-2,6-Diaminoheptanedioate + H+ -> CO2 + L-Lysine in the cytosol. Diaminopimelate decarboxylase (EC 4.1.1.20), encoded by WP_011904592.1 or WP_012014858.1.